Organism: Methanospirillum stamsii. Proteins placed by automatic annotation (unreviewed entries).

Other members. Genes: DLD82_15775 (A0A2V2MVZ7), hdrB (DLD82_15780, A0A2V2MYD6), hdrC (DLD82_15785, A0A2V2N2K8), DLD82_07400 (A0A2V2NF71)

Pathway: coenzyme M-coenzyme B heterodisulfide reduction (cofactor metabolism) in Methanospirillum stamsii.
